Protoporphyrin-IX biosynthesis in Phasianus colchicus

Class: Porphyrin-containing compound metabolism. Proteins placed by automatic annotation (unreviewed entries).

Sub-pathway: 5-aminolevulinate from glycine
Step 1 of 1: 5-aminolevulinate synthase (EC 2.3.1.37). Genes: ALAS1 (A0A669QHV7)
  succinyl-CoA + glycine + H(+) = 5-aminolevulinate + CO2 + CoA [RHEA:12921]

Sub-pathway: coproporphyrinogen-III from 5-aminolevulinate
Step 1 of 4: porphobilinogen synthase (EC 4.2.1.24). Genes: ENSPCLG00000012746.1 (A0A669QNE3)
  2 5-aminolevulinate = porphobilinogen + 2 H2O + H(+) [RHEA:24064]
Step 2 of 4: hydroxymethylbilane synthase (EC 2.5.1.61). Genes: VPS11 (A0A669QC67)
  4 porphobilinogen + H2O = hydroxymethylbilane + 4 NH4(+) [RHEA:13185]
Step 3 of 4: uroporphyrinogen-III synthase (EC 4.2.1.75). Genes: UROS (A0A669PSI0)
  hydroxymethylbilane = uroporphyrinogen III + H2O [RHEA:18965]
Step 4 of 4: uroporphyrinogen decarboxylase (EC 4.1.1.37). Genes: UROD (A0A669PUV1)
  uroporphyrinogen III + 4 H(+) = coproporphyrinogen III + 4 CO2 [RHEA:19865]
  uroporphyrinogen I + 4 H(+) = coproporphyrinogen I + 4 CO2 [RHEA:31239]

Sub-pathway: protoporphyrinogen-IX from coproporphyrinogen-III (O2 route)
Step 1 of 1: coproporphyrinogen oxidase (EC 1.3.3.3). Genes: CPOX (A0A669QYZ3)
  coproporphyrinogen III + O2 + 2 H(+) = protoporphyrinogen IX + 2 CO2 + 2 H2O [RHEA:18257]

Sub-pathway: protoporphyrin-IX from protoporphyrinogen-IX
Step 1 of 1: protoporphyrinogen oxidase (EC 1.3.3.4). Genes: ENSPCLG00000013384.1 (A0A669Q771)
  protoporphyrinogen IX + 3 O2 = protoporphyrin IX + 3 H2O2 [RHEA:25576]
